Solute transport > carrier-mediated transport > CDF superfamily > CaCA family > cation antiporter (CAX)
Oryza sativa Japonica Group, MapMan bin assignment (MapMan store resource 541)

Identifier: 24.2.9.1.1
Parent bin: Solute transport > carrier-mediated transport > CDF superfamily > CaCA family

Genes assigned to this bin (6):
LOC_Os02g21009, LOC4324573, LOC9271552, LOC4339806, LOC4337242, LOC4333044
